Pathway: Novobiocin biosynthesis - Cyanobacterium stanieri
KEGG pathway csn00401
Organism: Cyanobacterium stanieri (Prokaryotes > Bacteria > Cyanobacteriota > Cyanobacterium)
Projected from a reference pathway through KEGG orthologs, so not all of it need apply to this organism.
Class: Metabolism > Biosynthesis of other secondary metabolites

Reactions
* L-Tyrosine <=> 3-(4-Hydroxyphenyl)pyruvate. L-Tyrosine + 2-Oxoglutarate <=> 3-(4-Hydroxyphenyl)pyruvate + L-Glutamate (R00734, EC 2.6.1.1, 2.6.1.9). Catalysed by aspartate aminotransferase: Cyast_2053; histidinol-phosphate aminotransferase: Cyast_0382.
